A KEGG organism pathway
Organism: Chlamydotis macqueenii (Macqueen's bustard) (Eukaryotes > Animals > Birds > other Neoaves)
Derived from the reference map by orthology, which does not show that the pathway is active here.

[Reaction sequence 1]
1) Pyruvate + Thiamin diphosphate => 2-(alpha-Hydroxyethyl)thiamine diphosphate. Pyruvate + Thiamin diphosphate <=> 2-(alpha-Hydroxyethyl)thiamine diphosphate + CO2 (R00014, EC 1.2.4.1). Catalysed by pyruvate dehydrogenase E1 component subunit alpha: PDHA1 (104479897); pyruvate dehydrogenase E1 component subunit beta: PDHB (104474077).
2) 2-(alpha-Hydroxyethyl)thiamine diphosphate + Enzyme N6-(lipoyl)lysine <=> [Dihydrolipoyllysine-residue acetyltransferase] S-acetyldihydrolipoyllysine + Thiamin diphosphate (R03270, EC 1.2.4.1). Catalysed by pyruvate dehydrogenase E1 component subunit alpha: PDHA1; pyruvate dehydrogenase E1 component subunit beta: PDHB.
3) [Dihydrolipoyllysine-residue acetyltransferase] S-acetyldihydrolipoyllysine <=> Acetyl-CoA + Enzyme N6-(dihydrolipoyl)lysine. Acetyl-CoA + Enzyme N6-(dihydrolipoyl)lysine <=> CoA + [Dihydrolipoyllysine-residue acetyltransferase] S-acetyldihydrolipoyllysine (R02569, EC 2.3.1.12). Catalysed by pyruvate dehydrogenase E2 component (dihydrolipoyllysine-residue acetyltransferase): DLAT (104473668).
Alternative to steps 1-3: Pyruvate => Acetyl-CoA. Pyruvate + CoA + NAD+ <=> Acetyl-CoA + CO2 + NADH + H+ (R00209, EC 1.2.1.104). Catalysed by pyruvate dehydrogenase E1 component subunit alpha: PDHA1; pyruvate dehydrogenase E1 component subunit beta: PDHB; dihydrolipoyl dehydrogenase: DLD (104486881); pyruvate dehydrogenase E2 component (dihydrolipoyllysine-residue acetyltransferase): DLAT.
4) Enzyme N6-(dihydrolipoyl)lysine <=> Enzyme N6-(lipoyl)lysine. Enzyme N6-(dihydrolipoyl)lysine + NAD+ <=> Enzyme N6-(lipoyl)lysine + NADH + H+ (R07618, EC 1.8.1.4). Catalysed by dihydrolipoyl dehydrogenase: DLD.

[Reaction sequence 2 (genes listed for only part of it)]
1) Acetyl-CoA + Oxaloacetate <=> Citrate. Reaction R00351. No gene is listed for this step.
2) Citrate <=> Isocitrate. Citrate <=> cis-Aconitate + H2O (R01325, EC 4.2.1.3). Catalysed by aconitate hydratase: ACO2 (104473989), ACO1 (104473485). Then: Isocitrate <=> cis-Aconitate + H2O (R01900, EC 4.2.1.3). Catalysed by aconitate hydratase: ACO2, ACO1. Alternatively: Citrate <=> Isocitrate (R01324, EC 4.2.1.3). Catalysed by aconitate hydratase: ACO2, ACO1.
3) Isocitrate => 2-Oxoglutarate. Isocitrate + NADP+ <=> Oxalosuccinate + NADPH + H+ (R01899, EC 1.1.1.42). Catalysed by isocitrate dehydrogenase: IDH1 (104474256). Then: Oxalosuccinate <=> 2-Oxoglutarate + CO2 (R00268, EC 1.1.1.42). Catalysed by isocitrate dehydrogenase: IDH1. Alternatively: Isocitrate + NADP+ <=> 2-Oxoglutarate + CO2 + NADPH + H+ (R00267, EC 1.1.1.42). Catalysed by isocitrate dehydrogenase: IDH1. Alternatively: Isocitrate + NAD+ <=> 2-Oxoglutarate + CO2 + NADH + H+ (R00709, EC 1.1.1.41). Catalysed by isocitrate dehydrogenase (NAD+): IDH3A (104474365).
4) 2-Oxoglutarate + Enzyme N6-(lipoyl)lysine => [Dihydrolipoyllysine-residue succinyltransferase] S-succinyldihydrolipoyllysine. 2-Oxoglutarate + Thiamin diphosphate <=> 3-Carboxy-1-hydroxypropyl-ThPP + CO2 (R00621, EC 1.2.4.2). Catalysed by 2-oxoglutarate dehydrogenase E1 component: OGDH (104486462), OGDHL (104486820). Then: 3-Carboxy-1-hydroxypropyl-ThPP + Enzyme N6-(lipoyl)lysine <=> [Dihydrolipoyllysine-residue succinyltransferase] S-succinyldihydrolipoyllysine + Thiamin diphosphate (R03316, EC 1.2.4.2). Catalysed by 2-oxoglutarate dehydrogenase E1 component: OGDH, OGDHL. Alternatively: 2-Oxoglutarate + Enzyme N6-(lipoyl)lysine <=> [Dihydrolipoyllysine-residue succinyltransferase] S-succinyldihydrolipoyllysine + CO2 (R01700, EC 1.2.4.2). Catalysed by 2-oxoglutarate dehydrogenase E1 component: OGDH, OGDHL.
5) [Dihydrolipoyllysine-residue succinyltransferase] S-succinyldihydrolipoyllysine <=> Succinyl-CoA + Enzyme N6-(dihydrolipoyl)lysine. Succinyl-CoA + Enzyme N6-(dihydrolipoyl)lysine <=> CoA + [Dihydrolipoyllysine-residue succinyltransferase] S-succinyldihydrolipoyllysine (R02570, EC 2.3.1.61). Catalysed by 2-oxoglutarate dehydrogenase E2 component (dihydrolipoamide succinyltransferase): DLST (104484143).
6) Enzyme N6-(dihydrolipoyl)lysine <=> Enzyme N6-(lipoyl)lysine. Reaction R07618 (DLD), as in step 4 of reaction sequence 1.
7) Succinyl-CoA <=> Succinate. GTP + Succinate + CoA <=> GDP + Orthophosphate + Succinyl-CoA (R00432, EC 6.2.1.4). Catalysed by succinyl-CoA synthetase alpha subunit: SUCLG1 (104484365); succinyl-CoA synthetase beta subunit: SUCLG2 (104483666), SUCLA2 (104484445). Alternatively: ITP + Succinate + CoA <=> IDP + Orthophosphate + Succinyl-CoA (R00727, EC 6.2.1.4). Catalysed by succinyl-CoA synthetase alpha subunit: SUCLG1; succinyl-CoA synthetase beta subunit: SUCLG2, SUCLA2.
8) Succinate <=> Fumarate. Quinone + Succinate <=> Hydroquinone + Fumarate (R02164, EC 1.3.5.1). Catalysed by succinate dehydrogenase (ubiquinone) flavoprotein subunit: SDHA (104473748); succinate dehydrogenase (ubiquinone) iron-sulfur subunit: SDHB (104484570); succinate dehydrogenase (ubiquinone) membrane anchor subunit: SDHD (104474642).
9) Fumarate <=> (S)-Malate. (S)-Malate <=> Fumarate + H2O (R01082, EC 4.2.1.2). Catalysed by fumarate hydratase, class II: FH (104478752).
10) (S)-Malate <=> Oxaloacetate. (S)-Malate + NAD+ <=> Oxaloacetate + NADH + H+ (R00342, EC 1.1.1.37). Catalysed by malate dehydrogenase: MDH1 (104474172); malate dehydrogenase: MDH2 (104486060).

[Further reactions]
Acetyl-CoA + Oxaloacetate <=> Citrate. ATP + Citrate + CoA <=> ADP + Orthophosphate + Acetyl-CoA + Oxaloacetate (R00352, EC 2.3.3.8). Catalysed by ATP citrate (pro-S)-lyase: ACLY (104473648).
Oxaloacetate => Phosphoenolpyruvate. GTP + Oxaloacetate <=> GDP + Phosphoenolpyruvate + CO2 (R00431, EC 4.1.1.32). Catalysed by phosphoenolpyruvate carboxykinase (GTP): PCK1 (104480931).
Oxaloacetate => Phosphoenolpyruvate. ITP + Oxaloacetate <=> IDP + Phosphoenolpyruvate + CO2 (R00726, EC 4.1.1.32). Catalysed by phosphoenolpyruvate carboxykinase (GTP): PCK1.

[Other genes on the map]
PDHX (104483140): LOW QUALITY PROTEIN: pyruvate dehydrogenase protein X component, mitochondrial [K13997]

This pathway is Citrate cycle (TCA cycle) - Chlamydotis macqueenii (Macqueen's bustard).
KEGG pathway cmac00020
Class: Metabolism > Carbohydrate metabolism

[Modules complete in this genome]
Gluconeogenesis, oxaloacetate => fructose-6P (M00003)
Pyruvate oxidation, pyruvate => acetyl-CoA (M00307)
